Organism: Gimesia alba. Proteins placed by automatic annotation (unreviewed entries).

Sub-pathway: 2-amino-4-hydroxy-6-hydroxymethyl-7,8-dihydropteridine diphosphate from 7,8-dihydroneopterin triphosphate
Step 3 of 4: dihydroneopterin aldolase (EC 4.1.2.25). Genes: folX (Pan241w_28850, A0A517RFZ0)
  7,8-dihydroneopterin = 6-hydroxymethyl-7,8-dihydropterin + glycolaldehyde [RHEA:10540]

Sub-pathway: 7,8-dihydrofolate from 2-amino-4-hydroxy-6-hydroxymethyl-7,8-dihydropteridine diphosphate and 4-aminobenzoate
Step 1 of 2: dihydropteroate synthase (EC 2.5.1.15). Genes: folP (Pan241w_49150, A0A517RLQ3)
  (7,8-dihydropterin-6-yl)methyl diphosphate + 4-aminobenzoate = 7,8-dihydropteroate + diphosphate [RHEA:19949]

Not placed at a step:
Other members. Genes: folK_1 (Pan241w_28860, A0A517RG07), folK_2 (Pan241w_42690, A0A517RJY8)

Pathway: tetrahydrofolate biosynthesis (cofactor biosynthesis) in Gimesia alba.
